Lipoate biosynthesis in Rothia dentocariosa ATCC 17931

Genome GCF_000164695.2 (Actinomycetota); 3 of 3 orthologous groups present.

- LipA, Lipoate synthase (COG0320; EC 2.8.1.8): HMPREF0733_RS00050 (WP_004004979.1, 335 aa)
  [[Fe-S] cluster scaffold protein carrying a second [4Fe-4S](2+) cluster] + N(6)-octanoyl-L-lysyl-[protein] + 2 oxidized [2Fe-2S]-[ferredoxin] + 2 S-adenosyl-L-methionine + 4 H(+) = [[Fe-S] cluster scaffold protein] + N(6)-[(R)-dihydrolipoyl]-L-lysyl-[protein] + 4 Fe(3+) + 2 hydrogen sulfide + 2 5'-deoxyadenosine + 2 L-methionine + 2 reduced [2Fe-2S]-[ferredoxin]
- LipB, Lipoate-protein ligase B (COG0321; EC 2.3.1.181): HMPREF0733_RS00045 (WP_013397373.1, 234 aa)
  octanoyl-[ACP] + L-lysyl-[protein] = N(6)-octanoyl-L-lysyl-[protein] + holo-[ACP] + H(+)
- LplA, Lipoate-protein ligase A (COG0095; EC 6.3.1.20): HMPREF0733_RS09775 (WP_041321800.1, 232 aa)
  L-lysyl-[lipoyl-carrier protein] + (R)-lipoate + ATP = N(6)-[(R)-lipoyl]-L-lysyl-[lipoyl-carrier protein] + AMP + diphosphate + H(+)
